2-deoxy-D-ribose 1-phosphate degradation in Moina brachiata

Class: Carbohydrate degradation. Proteins placed by automatic annotation (unreviewed entries).

Sub-pathway: D-glyceraldehyde 3-phosphate and acetaldehyde from 2-deoxy-alpha-D-ribose 1-phosphate
Step 2 of 2: deoxyribose-phosphate aldolase (EC 4.1.2.4). Genes: EOG090X08W6 (A0A4Y7NJP1)
  2-deoxy-D-ribose 5-phosphate = D-glyceraldehyde 3-phosphate + acetaldehyde [RHEA:12821]
